# Glycosphingolipid biosynthesis - ganglio series - Danio aesculapii (panther danio)
KEGG pathway daes00604
Organism: Danio aesculapii (panther danio) (Eukaryotes > Animals > Fishes > Cypriniformes)
Genes are placed on KEGG's reference pathway by orthology. The organism may not use every step.
Only part of this genome's gene assignments is listed here.
Class: Metabolism > Glycan biosynthesis and metabolism

## Reactions
GD3 => GT3. CMP-N-acetylneuraminate + GD3 <=> CMP + GT3 (R05947, EC 2.4.3.8). Catalysed by alpha-N-acetyl-neuraminate alpha-2,8-sialyltransferase (sialyltransferase 8E): st8sia5 (130214769).
Lactosylceramide => GA2. UDP-N-acetyl-D-galactosamine + Lactosylceramide <=> UDP + GA2 (R05938, EC 2.4.1.92). Catalysed by (N-Acetylneuraminyl)-galactosylglucosylceramide N-acetylgalactosaminyltransferase: b4galnt1a (130217597), b4galnt1b (130230889).
GA2 => Asialo-GM1. UDP-D-galactose + GA2 <=> UDP + Asialo-GM1 (R05956, EC 2.4.1.62). Catalysed by ganglioside galactosyltransferase: b3galt4 (130234301).
Asialo-GM1 => GM1b. CMP-N-acetylneuraminate + Asialo-GM1 <=> CMP + GM1b (R05957, EC 2.4.3.2). Catalysed by beta-galactoside alpha-2,3-sialyltransferase (sialyltransferase 4B): st3gal2 (130245544).
GM1b => GD1c. CMP-N-acetylneuraminate + GM1b <=> CMP + GD1c (R05958). Catalysed by alpha-N-acetyl-neuraminate alpha-2,8-sialyltransferase (sialyltransferase 8E): st8sia5.
GM1b => GD1a. CMP-N-acetylneuraminate + GM1b <=> CMP + GD1a (R05959, EC 2.4.3.7). Catalysed by N-acetylgalactosaminide alpha-2,6-sialyltransferase (sialyltransferase 7D): st6galnac4 (130215198); N-acetylgalactosaminide alpha-2,6-sialyltransferase (sialyltransferase 7E): st6galnac5b (130233685).
GM3 => GM2. UDP-N-acetyl-D-galactosamine + GM3 <=> UDP + GM2 (R05939, EC 2.4.1.92). Catalysed by (N-Acetylneuraminyl)-galactosylglucosylceramide N-acetylgalactosaminyltransferase: b4galnt1a, b4galnt1b.
GM2 => GM1. UDP-D-galactose + GM2 <=> UDP + GM1 (R05941, EC 2.4.1.62). Catalysed by ganglioside galactosyltransferase: b3galt4.
GM1 => GD1a. CMP-N-acetylneuraminate + GM1 <=> CMP + GD1a (R05942, EC 2.4.3.2). Catalysed by beta-galactoside alpha-2,3-sialyltransferase (sialyltransferase 4B): st3gal2.
GD1a => GT1a. CMP-N-acetylneuraminate + GD1a <=> CMP + GT1a (R05943, EC 2.4.3.-). Catalysed by alpha-N-acetyl-neuraminate alpha-2,8-sialyltransferase (sialyltransferase 8E): st8sia5.
GM1 => GM2. GM1 + H2O <=> GM2 + D-Galactose (R06010, EC 3.2.1.23). Catalysed by beta-galactosidase: glb1 (130224665).
GD3 => GD2. UDP-N-acetyl-D-galactosamine + GD3 <=> UDP + GD2 (R05946, EC 2.4.1.92). Catalysed by (N-Acetylneuraminyl)-galactosylglucosylceramide N-acetylgalactosaminyltransferase: b4galnt1a, b4galnt1b.
GD2 => GD1b. UDP-D-galactose + GD2 <=> UDP + GD1b (R05948, EC 2.4.1.62). Catalysed by ganglioside galactosyltransferase: b3galt4.
GD1b => GT1b. CMP-N-acetylneuraminate + GD1b <=> CMP + GT1b (R05949, EC 2.4.3.2). Catalysed by beta-galactoside alpha-2,3-sialyltransferase (sialyltransferase 4B): st3gal2.
GT1b => GQ1b. CMP-N-acetylneuraminate + GT1b <=> CMP + GQ1b (R05950, EC 2.4.99.-). Catalysed by alpha-N-acetyl-neuraminate alpha-2,8-sialyltransferase (sialyltransferase 8E): st8sia5.
GT3 => GT2. UDP-N-acetyl-D-galactosamine + GT3 <=> UDP + GT2 (R05952, EC 2.4.1.92). Catalysed by (N-Acetylneuraminyl)-galactosylglucosylceramide N-acetylgalactosaminyltransferase: b4galnt1a, b4galnt1b.
GT2 => GT1c. UDP-D-galactose + GT2 <=> UDP + GT1c (R05953, EC 2.4.1.62). Catalysed by ganglioside galactosyltransferase: b3galt4.
